Protein degradation > 26S proteasome > regulatory particle > non-ATPase subunits > RPN8 regulatory component
Arabidopsis thaliana, MapMan bin assignment (Mercator4 X4, Ensembl Plants 39)

Identifier: 19.2.2.2.7
Parent bin: Protein degradation > 26S proteasome > regulatory particle > non-ATPase subunits

Genes assigned to this bin (2):
- MEE34 (Mov34/MPN/PAD-1 family protein)
- RPN8A (RP non-ATPase subunit 8A)
